Organism: Morus notabilis. Proteins placed by automatic annotation (unreviewed entries).

Sub-pathway: malonyl-CoA from acetyl-CoA
Step 1 of 1: biotin carboxylase (EC 6.3.4.14). Genes: L484_008219 (W9RVM8)
  N(6)-biotinyl-L-lysyl-[protein] + hydrogencarbonate + ATP = N(6)-carboxybiotinyl-L-lysyl-[protein] + ADP + phosphate + H(+) [RHEA:13501]
Step 1 of 1: biotin carboxylase (EC 6.3.4.14); acetyl-CoA carboxylase (EC 6.4.1.2). Genes: L484_021539 (W9RSS8)
  N(6)-biotinyl-L-lysyl-[protein] + hydrogencarbonate + ATP = N(6)-carboxybiotinyl-L-lysyl-[protein] + ADP + phosphate + H(+) [RHEA:13501]
  hydrogencarbonate + acetyl-CoA + ATP = malonyl-CoA + ADP + phosphate + H(+) [RHEA:11308]
Step 1 of 1: acetyl-CoA carboxytransferase (EC 2.1.3.15). Genes: L484_023614 (W9RPK5), L484_017321 (W9RSQ3)
  N(6)-carboxybiotinyl-L-lysyl-[protein] + acetyl-CoA = N(6)-biotinyl-L-lysyl-[protein] + malonyl-CoA [RHEA:54728]

Pathway: malonyl-CoA biosynthesis (lipid metabolism) in Morus notabilis.
